Organism: Amphiplicatus metriothermophilus. Proteins placed by automatic annotation (unreviewed entries).

Sub-pathway: 5-aminolevulinate from glycine
Step 1 of 1: 5-aminolevulinate synthase (EC 2.3.1.37). Genes: SAMN06297382_1021 (A0A239PNV6)
  succinyl-CoA + glycine + H(+) = 5-aminolevulinate + CO2 + CoA [RHEA:12921]

Sub-pathway: coproporphyrinogen-III from 5-aminolevulinate
Step 1 of 4: porphobilinogen synthase (EC 4.2.1.24). Genes: SAMN06297382_1019 (A0A239PQJ8)
  2 5-aminolevulinate = porphobilinogen + 2 H2O + H(+) [RHEA:24064]
Step 2 of 4: hydroxymethylbilane synthase (EC 2.5.1.61). Genes: SAMN06297382_0484 (A0A239PJK9)
  4 porphobilinogen + H2O = hydroxymethylbilane + 4 NH4(+) [RHEA:13185]
Step 4 of 4: uroporphyrinogen decarboxylase (EC 4.1.1.37). Genes: hemE (SAMN06297382_0508, A0A239PJN6)
  uroporphyrinogen III + 4 H(+) = coproporphyrinogen III + 4 CO2 [RHEA:19865]

Sub-pathway: protoporphyrinogen-IX from coproporphyrinogen-III (O2 route)
Step 1 of 1: coproporphyrinogen oxidase (EC 1.3.3.3). Genes: hemF (SAMN06297382_1930, A0A239PTP9)
  coproporphyrinogen III + O2 + 2 H(+) = protoporphyrinogen IX + 2 CO2 + 2 H2O [RHEA:18257]

Sub-pathway: protoporphyrin-IX from protoporphyrinogen-IX
Step 1 of 1. Genes: SAMN06297382_0507 (A0A239PJM9)
  protoporphyrinogen IX + 3 A = protoporphyrin IX + 3 AH2 [RHEA:62000]

Pathway: protoporphyrin-IX biosynthesis (porphyrin-containing compound metabolism) in Amphiplicatus metriothermophilus.
